AGORA2 Spirosoma linguale DSM 74: Fatty acid synthesis (part 1 of 2)
Organism: Spirosoma linguale DSM 74
129 reactions and 41 genes.

1. 3-oxoacyl-[acyl-carrier-protein] synthase (n-C12:1) (3OAS121), EC 2.3.1.41
   cis-dec-3-enoyl-[acyl-carrier protein] (n-C10:1) + H+ + Malonyl-[acyl-carrier protein] => 3-oxo-cis-dodec-5-enoyl-[acyl-carrier protein] + acyl carrier protein + CO2  (cytosol)

2. acyl-[acyl-carrier-protein] synthetase  (n-C12:0) (AACPS7), EC 6.2.1.20
   acyl carrier protein + ATP + laurate => AMP + Dodecanoyl-ACP (n-C12:0ACP) + Diphosphate  (cytosol)
   MetaNetX MNXR54932

3. 3-oxoacyl-[acyl-carrier-protein] synthase (n-C14:0) (3OAS140), EC 2.3.1.41
   Dodecanoyl-ACP (n-C12:0ACP) + H+ + Malonyl-[acyl-carrier protein] => 3-Oxotetradecanoyl-[acyl-carrier protein] + acyl carrier protein + CO2  (cytosol)
   Genes: ((g.1845.peg.4386 or g.1845.peg.2368 or g.1845.peg.4509) and g.1845.peg.4351) or g.1845.peg.2430 or g.1845.peg.5831
   MetaNetX MNXR81382

4. 3-oxoacyl-[acyl-carrier-protein] reductase (n-C14:0) (3OAR140), EC 1.1.1.100
   3-Oxotetradecanoyl-[acyl-carrier protein] + H+ + NADPH <=> (R)-3-Hydroxytetradecanoyl-[acyl-carrier protein] + NADP+  (cytosol)
   Genes: g.1845.peg.5705 or g.1845.peg.5785 or g.1845.peg.5096 or g.1845.peg.5341 or g.1845.peg.583 or g.1845.peg.2356 or g.1845.peg.4753 or g.1845.peg.4743 or g.1845.peg.3972 or g.1845.peg.4295 or g.1845.peg.1098 or g.1845.peg.2068 or g.1845.peg.5813 or g.1845.peg.3167 or g.1845.peg.2177 or g.1845.peg.6993 or g.1845.peg.3277 or g.1845.peg.876 or g.1845.peg.2090 or g.1845.peg.5071
   MetaNetX MNXR68185

5. 3-oxoacyl-[acyl-carrier-protein] synthase (n-C16:1) (3OAS161), EC 2.3.1.41
   H+ + Malonyl-[acyl-carrier protein] + cis-tetradec-7-enoyl-[acyl-carrier protein] (n-C14:1) => 3-oxo-cis-palm-9-eoyl-[acyl-carrier protein] + acyl carrier protein + CO2  (cytosol)

6. 3-oxoacyl-[acyl-carrier-protein] synthase (n-C18:1) (3OAS181), EC 2.3.1.41
   H+ + cis-hexadec-9-enoyl-[acyl-carrier protein] (n-C16:1) + Malonyl-[acyl-carrier protein] => 3-oxo-cis-vacc-11-enoyl-[acyl-carrier protein] + acyl carrier protein + CO2  (cytosol)

7. 2-methylpropionyl-ACPmalonyl-[acyl-carrier-protein] C-acyltransferase (decarboxylating) (3OAS2M3), EC 2.3.1.41
   2-methylpropionyl-ACP,isobutyryl-ACP + H+ + Malonyl-[acyl-carrier protein] => 4-methyl-3-oxo-pentanoyl-ACP + acyl carrier protein + CO2  (cytosol)
   Genes: g.1845.peg.4351 and (g.1845.peg.2368 or g.1845.peg.4386 or g.1845.peg.4509)
   MetaNetX MNXR47568

8. 4-methyl-3-oxo-pentanoyl-ACPNADP+ oxidoreductase (3OAR4M5), EC 1.1.1.100
   4-methyl-3-oxo-pentanoyl-ACP + H+ + NADPH <=> 4-methyl-3-hydroxy-pentanoyl-ACP + NADP+  (cytosol)
   Genes: g.1845.peg.2068 or g.1845.peg.5813 or g.1845.peg.3167 or g.1845.peg.2177 or g.1845.peg.6993 or g.1845.peg.3277 or g.1845.peg.876 or g.1845.peg.5071 or g.1845.peg.2090 or g.1845.peg.5705 or g.1845.peg.5785 or g.1845.peg.5096 or g.1845.peg.5341 or g.1845.peg.4743 or g.1845.peg.4753 or g.1845.peg.2356 or g.1845.peg.583 or g.1845.peg.4295 or g.1845.peg.3972 or g.1845.peg.1098
   MetaNetX MNXR27684

9. 3-methylbutanoyl-ACPmalonyl-[acyl-carrier-protein] C-acyltransferase (decarboxylating) (3OAS3M4), EC 2.3.1.41
   3-methylbutanoyl-ACP,isovaleryl-ACP + H+ + Malonyl-[acyl-carrier protein] => 5-methyl-3-oxo-hexanoyl-ACP + acyl carrier protein + CO2  (cytosol)
   Genes: g.1845.peg.4351 and (g.1845.peg.4509 or g.1845.peg.2368 or g.1845.peg.4386)
   MetaNetX MNXR47561

10. 5-methyl-3-oxo-hexanoyl-ACPNADP+ oxidoreductase (3OAR5M6), EC 1.1.1.100
   5-methyl-3-oxo-hexanoyl-ACP + H+ + NADPH <=> 5-methyl-3-hydroxy-hexanoyl-ACP + NADP+  (cytosol)
   Genes: g.1845.peg.2068 or g.1845.peg.5813 or g.1845.peg.3167 or g.1845.peg.2177 or g.1845.peg.6993 or g.1845.peg.3277 or g.1845.peg.876 or g.1845.peg.5071 or g.1845.peg.2090 or g.1845.peg.5705 or g.1845.peg.5785 or g.1845.peg.5096 or g.1845.peg.5341 or g.1845.peg.2356 or g.1845.peg.4753 or g.1845.peg.4743 or g.1845.peg.583 or g.1845.peg.3972 or g.1845.peg.4295 or g.1845.peg.1098
   MetaNetX MNXR27659

11. 5-methyl-3-hydroxy-hexanoyl-ACP hydro-lyase (3HAD5M6), EC 4.2.1.59
   5-methyl-3-hydroxy-hexanoyl-ACP => 5-methyl-trans-hex-2-enoyl-ACP + H2O  (cytosol)
   MetaNetX MNXR27660

12. 5-methyl-trans-hex-2-enoyl-ACPNAD+ oxidoreductase (A-specific) (EAR5M6x), EC 1.3.1.9
   5-methyl-trans-hex-2-enoyl-ACP + H+ + NADH => 5-methyl-hexanoyl-ACP + NAD+  (cytosol)
   Genes: g.1845.peg.5841
   MetaNetX MNXR27713

13. 5-methyl-hexanoyl-ACPmalonyl-[acyl-carrier-protein] C-acyltransferase (decarboxylating) (3OAS5M6), EC 2.3.1.41
   5-methyl-hexanoyl-ACP + H+ + Malonyl-[acyl-carrier protein] => 7-methyl-3-oxo-octanoyl-ACP + acyl carrier protein + CO2  (cytosol)
   Genes: (g.1845.peg.2368 or g.1845.peg.4386 or g.1845.peg.4509) and g.1845.peg.4351
   MetaNetX MNXR47562

14. 7-methyl-3-oxo-octanoyl-ACPNADP+ oxidoreductase (3OAR7M8), EC 1.1.1.100
   7-methyl-3-oxo-octanoyl-ACP + H+ + NADPH <=> 7-methyl-3-hydroxy-octanoyl-ACP + NADP+  (cytosol)
   Genes: g.1845.peg.5785 or g.1845.peg.5705 or g.1845.peg.5096 or g.1845.peg.5341 or g.1845.peg.583 or g.1845.peg.4753 or g.1845.peg.4743 or g.1845.peg.2356 or g.1845.peg.4295 or g.1845.peg.3972 or g.1845.peg.1098 or g.1845.peg.2068 or g.1845.peg.5813 or g.1845.peg.2177 or g.1845.peg.3167 or g.1845.peg.6993 or g.1845.peg.3277 or g.1845.peg.876 or g.1845.peg.2090 or g.1845.peg.5071
   MetaNetX MNXR27663

15. 7-methyl-3-hydroxy-octanoyl-ACP hydro-lyase (3HAD7M8), EC 4.2.1.59
   7-methyl-3-hydroxy-octanoyl-ACP => 7-methyl-trans-oct-2-enoyl-ACP + H2O  (cytosol)
   MetaNetX MNXR27664

16. 7-methyl-trans-oct-2-enoyl-ACPNAD+ oxidoreductase (A-specific) (EAR7M8x), EC 1.3.1.9
   7-methyl-trans-oct-2-enoyl-ACP + H+ + NADH => 7-methyl-octanoyl-ACP + NAD+  (cytosol)
   Genes: g.1845.peg.5841
   MetaNetX MNXR27714

17. 7-methyl-octanoyl-ACPmalonyl-[acyl-carrier-protein] C-acyltransferase (decarboxylating) (3OAS7M8), EC 2.3.1.41
   7-methyl-octanoyl-ACP + H+ + Malonyl-[acyl-carrier protein] => 9-methyl-3-oxo-decanoyl-ACP + acyl carrier protein + CO2  (cytosol)
   Genes: (g.1845.peg.4509 or g.1845.peg.2368 or g.1845.peg.4386) and g.1845.peg.4351
   MetaNetX MNXR47563

18. 9-methyl-3-oxo-decanoyl-ACPNADP+ oxidoreductase (3OAR9M10), EC 1.1.1.100
   9-methyl-3-oxo-decanoyl-ACP + H+ + NADPH <=> 9-methyl-3-hydroxy-decanoyl-ACP + NADP+  (cytosol)
   Genes: g.1845.peg.5785 or g.1845.peg.5705 or g.1845.peg.5096 or g.1845.peg.583 or g.1845.peg.4753 or g.1845.peg.2356 or g.1845.peg.4743 or g.1845.peg.5341 or g.1845.peg.1098 or g.1845.peg.3972 or g.1845.peg.4295 or g.1845.peg.2068 or g.1845.peg.5813 or g.1845.peg.6993 or g.1845.peg.2177 or g.1845.peg.3167 or g.1845.peg.2090 or g.1845.peg.5071 or g.1845.peg.3277 or g.1845.peg.876
   MetaNetX MNXR27667

19. 9-methyl-3-hydroxy-decanoyl-ACP hydro-lyase (3HAD9M10), EC 4.2.1.59
   9-methyl-3-hydroxy-decanoyl-ACP => 9-methyl-trans-dec-2-enoyl-ACP + H2O  (cytosol)
   MetaNetX MNXR27668

20. 9-methyl-trans-dec-2-enoyl-ACPNAD+ oxidoreductase (A-specific) (EAR9M10x), EC 1.3.1.9
   9-methyl-trans-dec-2-enoyl-ACP + H+ + NADH => 9-methyl-decanoyl-ACP + NAD+  (cytosol)
   Genes: g.1845.peg.5841
   MetaNetX MNXR27715

21. 9-methyl-decanoyl-ACPmalonyl-[acyl-carrier-protein] C-acyltransferase (decarboxylating) (3OAS9M10), EC 2.3.1.41
   9-methyl-decanoyl-ACP + H+ + Malonyl-[acyl-carrier protein] => 11-methyl-3-oxo-dodecanoyl-ACP + acyl carrier protein + CO2  (cytosol)
   Genes: g.1845.peg.4351 and (g.1845.peg.4386 or g.1845.peg.2368 or g.1845.peg.4509)
   MetaNetX MNXR47564

22. 11-methyl-3-oxo-dodecanoyl-ACPNADP+ oxidoreductase (3OAR11M12), EC 1.1.1.100
   11-methyl-3-oxo-dodecanoyl-ACP + H+ + NADPH <=> 11-methyl-3-hydroxy-dodecanoyl-ACP + NADP+  (cytosol)
   Genes: g.1845.peg.3277 or g.1845.peg.876 or g.1845.peg.2090 or g.1845.peg.5071 or g.1845.peg.2177 or g.1845.peg.3167 or g.1845.peg.6993 or g.1845.peg.5813 or g.1845.peg.2068 or g.1845.peg.4295 or g.1845.peg.3972 or g.1845.peg.1098 or g.1845.peg.5341 or g.1845.peg.583 or g.1845.peg.4753 or g.1845.peg.4743 or g.1845.peg.2356 or g.1845.peg.5096 or g.1845.peg.5705 or g.1845.peg.5785
   MetaNetX MNXR27671

23. 11-methyl-3-hydroxy-dodecanoyl-ACP hydro-lyase (3HAD11M12), EC 4.2.1.59
   11-methyl-3-hydroxy-dodecanoyl-ACP => 11-methyl-trans-dodec-2-enoyl-ACP + H2O  (cytosol)
   MetaNetX MNXR27672

24. 11-methyl-trans-dodec-2-enoyl-ACPNAD+ oxidoreductase (A-specific) (EAR11M12x), EC 1.3.1.9
   11-methyl-trans-dodec-2-enoyl-ACP + H+ + NADH => 11-methyl-dodecanoyl-ACP + NAD+  (cytosol)
   Genes: g.1845.peg.5841
   MetaNetX MNXR27716

25. 11-methyl-dodecanoyl-ACPmalonyl-[acyl-carrier-protein] C-acyltransferase (decarboxylating) (3OAS11M12), EC 2.3.1.41
   11-methyl-dodecanoyl-ACP + H+ + Malonyl-[acyl-carrier protein] => 13-methyl-3-oxo-tetra-decanoyl-ACP + acyl carrier protein + CO2  (cytosol)
   Genes: g.1845.peg.4351 and (g.1845.peg.4509 or g.1845.peg.4386 or g.1845.peg.2368)
   MetaNetX MNXR47565

26. 13-methyl-3-oxo-tetra-decanoyl-ACPNADP+ oxidoreductase (3OAR13M14), EC 1.1.1.100
   13-methyl-3-oxo-tetra-decanoyl-ACP + H+ + NADPH <=> 13-methyl-3-hydroxy-tetra-decanoyl-ACP + NADP+  (cytosol)
   Genes: g.1845.peg.5785 or g.1845.peg.5705 or g.1845.peg.5096 or g.1845.peg.583 or g.1845.peg.4753 or g.1845.peg.4743 or g.1845.peg.2356 or g.1845.peg.5341 or g.1845.peg.1098 or g.1845.peg.4295 or g.1845.peg.3972 or g.1845.peg.2068 or g.1845.peg.5813 or g.1845.peg.6993 or g.1845.peg.2177 or g.1845.peg.3167 or g.1845.peg.2090 or g.1845.peg.5071 or g.1845.peg.876 or g.1845.peg.3277
   MetaNetX MNXR27675

27. 13-methyl-3-hydroxy-tetra-decanoyl-ACP hydro-lyase (3HAD13M14), EC 4.2.1.59
   13-methyl-3-hydroxy-tetra-decanoyl-ACP => 13-methyl-trans-tetra-dec-2-enoyl-ACP + H2O  (cytosol)
   MetaNetX MNXR27676

28. 13-methyl-trans-tetra-dec-2-enoyl-ACPNAD+ oxidoreductase (A-specific) (EAR13M14x), EC 1.3.1.9
   13-methyl-trans-tetra-dec-2-enoyl-ACP + H+ + NADH => 13-methyl-tetra-decanoyl-ACP + NAD+  (cytosol)
   Genes: g.1845.peg.5841
   MetaNetX MNXR27717

29. 13-methyl-tetra-decanoyl-ACPmalonyl-[acyl-carrier-protein] C-acyltransferase (decarboxylating) (3OAS13M14), EC 2.3.1.41
   13-methyl-tetra-decanoyl-ACP + H+ + Malonyl-[acyl-carrier protein] => 15-methyl-3-oxo-hexa-decanoyl-ACP + acyl carrier protein + CO2  (cytosol)
   Genes: (g.1845.peg.4509 or g.1845.peg.2368 or g.1845.peg.4386) and g.1845.peg.4351
   MetaNetX MNXR47566

30. 15-methyl-3-oxo-hexa-decanoyl-ACPNADP+ oxidoreductase (3OAR15M16), EC 1.1.1.100
   15-methyl-3-oxo-hexa-decanoyl-ACP + H+ + NADPH <=> 15-methyl-3-hydroxy-hexa-decanoyl-ACP + NADP+  (cytosol)
   Genes: g.1845.peg.5813 or g.1845.peg.2068 or g.1845.peg.5071 or g.1845.peg.2090 or g.1845.peg.3277 or g.1845.peg.876 or g.1845.peg.6993 or g.1845.peg.3167 or g.1845.peg.2177 or g.1845.peg.5096 or g.1845.peg.5705 or g.1845.peg.5785 or g.1845.peg.1098 or g.1845.peg.4295 or g.1845.peg.3972 or g.1845.peg.4753 or g.1845.peg.2356 or g.1845.peg.4743 or g.1845.peg.583 or g.1845.peg.5341
   MetaNetX MNXR27679

31. 15-methyl-3-hydroxy-hexa-decanoyl-ACP hydro-lyase (3HAD15M16), EC 4.2.1.59
   15-methyl-3-hydroxy-hexa-decanoyl-ACP => 15-methyl-trans-hexa-dec-2-enoyl-ACP + H2O  (cytosol)
   MetaNetX MNXR27680

32. 15-methyl-trans-hexa-dec-2-enoyl-ACPNAD+ oxidoreductase (A-specific) (EAR15M16x), EC 1.3.1.9
   15-methyl-trans-hexa-dec-2-enoyl-ACP + H+ + NADH => 15-methyl-hexa-decanoyl-ACP + NAD+  (cytosol)
   Genes: g.1845.peg.5841
   MetaNetX MNXR27718

33. 4-methyl-3-oxo-hexanoyl-ACPmalonyl-[acyl-carrier-protein] C-acyltransferase (decarboxylating) (3OAS4M3O6), EC 2.3.1.41
   2-methylbutanoyl-ACP,2-methylbutyryl-ACP + H+ + Malonyl-[acyl-carrier protein] => 4-methyl-3-oxo-hexanoyl-ACP + acyl carrier protein + CO2  (cytosol)
   Genes: (g.1845.peg.2368 or g.1845.peg.4386 or g.1845.peg.4509) and g.1845.peg.4351
   MetaNetX MNXR47554

34. 4-methyl-3-oxo-hexanoyl-ACPNADP+ oxidoreductase (3OAR4M6), EC 1.1.1.100
   4-methyl-3-oxo-hexanoyl-ACP + H+ + NADPH <=> 4-methyl-3-hydroxy-hexanoyl-ACP + NADP+  (cytosol)
   Genes: g.1845.peg.3167 or g.1845.peg.2177 or g.1845.peg.6993 or g.1845.peg.3277 or g.1845.peg.876 or g.1845.peg.5071 or g.1845.peg.2090 or g.1845.peg.2068 or g.1845.peg.5813 or g.1845.peg.5341 or g.1845.peg.4753 or g.1845.peg.4743 or g.1845.peg.2356 or g.1845.peg.583 or g.1845.peg.3972 or g.1845.peg.4295 or g.1845.peg.1098 or g.1845.peg.5705 or g.1845.peg.5785 or g.1845.peg.5096
   MetaNetX MNXR27634

35. 4-methyl-3-hydroxy-hexanoyl-ACP hydro-lyase (3HAD4M6), EC 4.2.1.59
   4-methyl-3-hydroxy-hexanoyl-ACP => 4-methyl-trans-hex-2-enoyl-ACP + H2O  (cytosol)
   MetaNetX MNXR27635

36. 4-methyl-trans-hex-2-enoyl-ACPNAD+ oxidoreductase (A-specific) (EAR4M6x), EC 1.3.1.9
   4-methyl-trans-hex-2-enoyl-ACP + H+ + NADH => 4-methyl-hexanoyl-ACP + NAD+  (cytosol)
   Genes: g.1845.peg.5841
   MetaNetX MNXR27707

37. 4-methyl-hexanoyl-ACPmalonyl-[acyl-carrier-protein] C-acyltransferase (decarboxylating) (3OAS4M6), EC 2.3.1.41
   4-methyl-hexanoyl-ACP + H+ + Malonyl-[acyl-carrier protein] => 6-methyl-3-oxo-octanoyl-ACP + acyl carrier protein + CO2  (cytosol)
   Genes: g.1845.peg.4351 and (g.1845.peg.4386 or g.1845.peg.2368 or g.1845.peg.4509)
   MetaNetX MNXR47555

38. 6-methyl-3-oxo-octanoyl-ACPNADP+ oxidoreductase (3OAR6M8), EC 1.1.1.100
   6-methyl-3-oxo-octanoyl-ACP + H+ + NADPH <=> 6-methyl-3-hydroxy-octanoyl-ACP + NADP+  (cytosol)
   Genes: g.1845.peg.6993 or g.1845.peg.2177 or g.1845.peg.3167 or g.1845.peg.5071 or g.1845.peg.2090 or g.1845.peg.3277 or g.1845.peg.876 or g.1845.peg.2068 or g.1845.peg.5813 or g.1845.peg.4743 or g.1845.peg.4753 or g.1845.peg.2356 or g.1845.peg.583 or g.1845.peg.5341 or g.1845.peg.1098 or g.1845.peg.4295 or g.1845.peg.3972 or g.1845.peg.5785 or g.1845.peg.5705 or g.1845.peg.5096
   MetaNetX MNXR27638

39. 6-methyl-3-hydroxy-octanoyl-ACP hydro-lyase (3HAD6M8), EC 4.2.1.59
   6-methyl-3-hydroxy-octanoyl-ACP => 6-methyl-trans-oct-2-enoyl-ACP + H2O  (cytosol)
   MetaNetX MNXR27639

40. 6-methyl-trans-oct-2-enoyl-ACPNAD+ oxidoreductase (A-specific) (EAR6M8x), EC 1.3.1.9
   6-methyl-trans-oct-2-enoyl-ACP + H+ + NADH => 6-methyl-octanoyl-ACP + NAD+  (cytosol)
   Genes: g.1845.peg.5841
   MetaNetX MNXR27708

41. 6-methyl-octanoyl-ACPmalonyl-[acyl-carrier-protein] C-acyltransferase (decarboxylating) (3OAS6M8), EC 2.3.1.41
   6-methyl-octanoyl-ACP + H+ + Malonyl-[acyl-carrier protein] => 8-methyl-3-oxo-decanoyl-ACP + acyl carrier protein + CO2  (cytosol)
   Genes: (g.1845.peg.4509 or g.1845.peg.2368 or g.1845.peg.4386) and g.1845.peg.4351
   MetaNetX MNXR47556

42. 8-methyl-3-oxo-decanoyl-ACPNADP+ oxidoreductase (3OAR8M10), EC 1.1.1.100
   8-methyl-3-oxo-decanoyl-ACP + H+ + NADPH <=> 8-methyl-3-hydroxy-decanoyl-ACP + NADP+  (cytosol)
   Genes: g.1845.peg.5096 or g.1845.peg.5785 or g.1845.peg.5705 or g.1845.peg.3972 or g.1845.peg.4295 or g.1845.peg.1098 or g.1845.peg.5341 or g.1845.peg.583 or g.1845.peg.2356 or g.1845.peg.4753 or g.1845.peg.4743 or g.1845.peg.5813 or g.1845.peg.2068 or g.1845.peg.3277 or g.1845.peg.876 or g.1845.peg.2090 or g.1845.peg.5071 or g.1845.peg.2177 or g.1845.peg.3167 or g.1845.peg.6993
   MetaNetX MNXR27642

43. 8-methyl-3-hydroxy-decanoyl-ACP hydro-lyase (3HAD8M10), EC 4.2.1.59
   8-methyl-3-hydroxy-decanoyl-ACP => 8-methyl-trans-dec-2-enoyl-ACP + H2O  (cytosol)
   MetaNetX MNXR27643

44. 8-methyl-trans-dec-2-enoyl-ACPNAD+ oxidoreductase (A-specific) (EAR8M10x), EC 1.3.1.9
   8-methyl-trans-dec-2-enoyl-ACP + H+ + NADH => 8-methyl-decanoyl-ACP + NAD+  (cytosol)
   Genes: g.1845.peg.5841
   MetaNetX MNXR27709

45. 8-methyl-decanoyl-ACPmalonyl-[acyl-carrier-protein] C-acyltransferase (decarboxylating) (3OAS8M10), EC 2.3.1.41
   8-methyl-decanoyl-ACP + H+ + Malonyl-[acyl-carrier protein] => 10-methyl-3-oxo-dodecanoyl-ACP + acyl carrier protein + CO2  (cytosol)
   Genes: (g.1845.peg.2368 or g.1845.peg.4386 or g.1845.peg.4509) and g.1845.peg.4351
   MetaNetX MNXR47557

46. 10-methyl-3-oxo-dodecanoyl-ACPNADP+ oxidoreductase (3OAR10M12), EC 1.1.1.100
   10-methyl-3-oxo-dodecanoyl-ACP + H+ + NADPH <=> 10-methyl-3-hydroxy-dodecanoyl-ACP + NADP+  (cytosol)
   Genes: g.1845.peg.4743 or g.1845.peg.4753 or g.1845.peg.2356 or g.1845.peg.583 or g.1845.peg.5341 or g.1845.peg.1098 or g.1845.peg.4295 or g.1845.peg.3972 or g.1845.peg.5785 or g.1845.peg.5705 or g.1845.peg.5096 or g.1845.peg.6993 or g.1845.peg.2177 or g.1845.peg.3167 or g.1845.peg.5071 or g.1845.peg.2090 or g.1845.peg.876 or g.1845.peg.3277 or g.1845.peg.2068 or g.1845.peg.5813
   MetaNetX MNXR27646

47. 10-methyl-3-hydroxy-dodecanoyl-ACP hydro-lyase (3HAD10M12), EC 4.2.1.59
   10-methyl-3-hydroxy-dodecanoyl-ACP => 10-methyl-trans-dodec-2-enoyl-ACP + H2O  (cytosol)
   MetaNetX MNXR27647

48. 10-methyl-trans-dodec-2-enoyl-ACPNAD+ oxidoreductase (A-specific) (EAR10M12x), EC 1.3.1.9
   10-methyl-trans-dodec-2-enoyl-ACP + H+ + NADH => 10-methyl-dodecanoyl-ACP + NAD+  (cytosol)
   Genes: g.1845.peg.5841
   MetaNetX MNXR27710

49. 10-methyl-dodecanoyl-ACPmalonyl-[acyl-carrier-protein] C-acyltransferase (decarboxylating) (3OAS10M12), EC 2.3.1.41
   10-methyl-dodecanoyl-ACP + H+ + Malonyl-[acyl-carrier protein] => 12-methyl-3-oxo-tetra-decanoyl-ACP + acyl carrier protein + CO2  (cytosol)
   Genes: g.1845.peg.4351 and (g.1845.peg.4386 or g.1845.peg.2368 or g.1845.peg.4509)
   MetaNetX MNXR47558

50. 12-methyl-3-oxo-tetra-decanoyl-ACPNADP+ oxidoreductase (3OAR12M14), EC 1.1.1.100
   12-methyl-3-oxo-tetra-decanoyl-ACP + H+ + NADPH <=> 12-methyl-3-hydroxy-tetra-decanoyl-ACP + NADP+  (cytosol)
   Genes: g.1845.peg.5096 or g.1845.peg.5785 or g.1845.peg.5705 or g.1845.peg.3972 or g.1845.peg.4295 or g.1845.peg.1098 or g.1845.peg.5341 or g.1845.peg.4743 or g.1845.peg.4753 or g.1845.peg.2356 or g.1845.peg.583 or g.1845.peg.5813 or g.1845.peg.2068 or g.1845.peg.3277 or g.1845.peg.876 or g.1845.peg.5071 or g.1845.peg.2090 or g.1845.peg.2177 or g.1845.peg.3167 or g.1845.peg.6993
   MetaNetX MNXR27650

51. 12-methyl-3-hydroxy-tetra-decanoyl-ACP hydro-lyase (3HAD12M14), EC 4.2.1.59
   12-methyl-3-hydroxy-tetra-decanoyl-ACP => 12-methyl-trans-tetra-dec-2-enoyl-ACP + H2O  (cytosol)
   MetaNetX MNXR27651

52. 12-methyl-trans-tetra-dec-2-enoyl-ACPNAD+ oxidoreductase (A-specific) (EAR12M14x), EC 1.3.1.9
   12-methyl-trans-tetra-dec-2-enoyl-ACP + H+ + NADH => 12-methyl-tetra-decanoyl-ACP + NAD+  (cytosol)
   Genes: g.1845.peg.5841
   MetaNetX MNXR27711

53. 12-methyl-tetra-decanoyl-ACPmalonyl-[acyl-carrier-protein] C-acyltransferase (decarboxylating) (3OAS12M14), EC 2.3.1.41
   12-methyl-tetra-decanoyl-ACP + H+ + Malonyl-[acyl-carrier protein] => 14-methyl-3-oxo-hexa-decanoyl-ACP + acyl carrier protein + CO2  (cytosol)
   Genes: g.1845.peg.4351 and (g.1845.peg.4509 or g.1845.peg.4386 or g.1845.peg.2368)
   MetaNetX MNXR47559

54. 14-methyl-3-oxo-hexa-decanoyl-ACPNADP+ oxidoreductase (3OAR14M16), EC 1.1.1.100
   14-methyl-3-oxo-hexa-decanoyl-ACP + H+ + NADPH <=> 14-methyl-3-hydroxy-hexa-decanoyl-ACP + NADP+  (cytosol)
   Genes: g.1845.peg.5096 or g.1845.peg.5785 or g.1845.peg.5705 or g.1845.peg.1098 or g.1845.peg.4295 or g.1845.peg.3972 or g.1845.peg.2356 or g.1845.peg.4753 or g.1845.peg.4743 or g.1845.peg.583 or g.1845.peg.5341 or g.1845.peg.5813 or g.1845.peg.2068 or g.1845.peg.5071 or g.1845.peg.2090 or g.1845.peg.876 or g.1845.peg.3277 or g.1845.peg.6993 or g.1845.peg.3167 or g.1845.peg.2177
   MetaNetX MNXR27654

55. 14-methyl-3-hydroxy-hexa-decanoyl-ACP hydro-lyase (3HAD14M16), EC 4.2.1.59
   14-methyl-3-hydroxy-hexa-decanoyl-ACP => 14-methyl-trans-hexa-dec-2-enoyl-ACP + H2O  (cytosol)
   MetaNetX MNXR27655

56. 14-methyl-trans-hexa-dec-2-enoyl-ACPNAD+ oxidoreductase (A-specific) (EAR14M16x), EC 1.3.1.9
   14-methyl-trans-hexa-dec-2-enoyl-ACP + H+ + NADH => 14-methyl-hexa-decanoyl-ACP + NAD+  (cytosol)
   Genes: g.1845.peg.5841
   MetaNetX MNXR27712

57. enoyl-[acyl-carrier-protein] reductase (NADH) (n-C10:0) (EAR100x), EC 1.3.1.9
   H+ + NADH + trans-Dec-2-enoyl-[acyl-carrier protein] => Decanoyl-ACP (n-C10:0ACP) + NAD+  (cytosol)
   Genes: g.1845.peg.5841
   MetaNetX MNXR68768

58. 3-oxoacyl-[acyl-carrier-protein] synthase (n-C12:0) (3OAS120), EC 2.3.1.41
   Decanoyl-ACP (n-C10:0ACP) + H+ + Malonyl-[acyl-carrier protein] => 3-Oxododecanoyl-[acyl-carrier protein] + acyl carrier protein + CO2  (cytosol)
   Genes: (g.1845.peg.4351 and (g.1845.peg.4509 or g.1845.peg.4386 or g.1845.peg.2368)) or g.1845.peg.2430 or g.1845.peg.5831
   MetaNetX MNXR81381

59. 3-oxoacyl-[acyl-carrier-protein] reductase (n-C12:0) (3OAR120), EC 1.1.1.100
   3-Oxododecanoyl-[acyl-carrier protein] + H+ + NADPH <=> (R)-3-Hydroxydodecanoyl-[acyl-carrier protein] + NADP+  (cytosol)
   Genes: g.1845.peg.5071 or g.1845.peg.2090 or g.1845.peg.876 or g.1845.peg.3277 or g.1845.peg.6993 or g.1845.peg.2177 or g.1845.peg.3167 or g.1845.peg.5813 or g.1845.peg.2068 or g.1845.peg.1098 or g.1845.peg.4295 or g.1845.peg.3972 or g.1845.peg.4753 or g.1845.peg.4743 or g.1845.peg.2356 or g.1845.peg.583 or g.1845.peg.5341 or g.1845.peg.5096 or g.1845.peg.5705 or g.1845.peg.5785
   MetaNetX MNXR68184

60. 10-methyl-trans-undec-2-enoyl-ACPNAD+ oxidoreductase (A-specific) (EAR10M11x), EC 1.3.1.9
   10-methyl-trans-undec-2-enoyl-ACP + H+ + NADH => 10-methyl-undecanoyl-ACP + NAD+  (cytosol)
   Genes: g.1845.peg.5841
   MetaNetX MNXR27722

61. 10-methyl-undecanoyl-ACPmalonyl-[acyl-carrier-protein] C-acyltransferase (decarboxylating) (3OAS10M11), EC 2.3.1.41
   10-methyl-undecanoyl-ACP + H+ + Malonyl-[acyl-carrier protein] => 12-methyl-3-oxo-tridecanoyl-ACP + acyl carrier protein + CO2  (cytosol)
   Genes: (g.1845.peg.4509 or g.1845.peg.2368 or g.1845.peg.4386) and g.1845.peg.4351
   MetaNetX MNXR47572

62. 12-methyl-3-oxo-tridecanoyl-ACPNADP+ oxidoreductase (3OAR12M13), EC 1.1.1.100
   12-methyl-3-oxo-tridecanoyl-ACP + H+ + NADPH <=> 12-methyl-3-hydroxy-tridecanoyl-ACP + NADP+  (cytosol)
   Genes: g.1845.peg.876 or g.1845.peg.3277 or g.1845.peg.2090 or g.1845.peg.5071 or g.1845.peg.3167 or g.1845.peg.2177 or g.1845.peg.6993 or g.1845.peg.5813 or g.1845.peg.2068 or g.1845.peg.4295 or g.1845.peg.3972 or g.1845.peg.1098 or g.1845.peg.5341 or g.1845.peg.583 or g.1845.peg.4743 or g.1845.peg.4753 or g.1845.peg.2356 or g.1845.peg.5096 or g.1845.peg.5705 or g.1845.peg.5785
   MetaNetX MNXR27700

63. enoyl-[acyl-carrier-protein] reductase (NADH) (n-C12:0) (EAR120x), EC 1.3.1.9
   H+ + NADH + trans-Dodec-2-enoyl-[acyl-carrier protein] => Dodecanoyl-ACP (n-C12:0ACP) + NAD+  (cytosol)
   Genes: g.1845.peg.5841
   MetaNetX MNXR68770

64. enoyl-[acyl-carrier-protein] reductase (NADH) (n-C12:1) (EAR121x), EC 1.3.1.9
   H+ + NADH + trans-3-cis-5-dodecenoyl-[acyl-carrier protein] => cis-dodec-5-enoyl-[acyl-carrier protein] (n-C12:1) + NAD+  (cytosol)